Coenzyme A biosynthesis in Hujiaoplasma nucleasis

Class: Cofactor biosynthesis. Proteins placed by automatic annotation (unreviewed entries).

Sub-pathway: CoA from (R)-pantothenate
Step 1 of 5: pantothenate kinase (EC 2.7.1.33). Genes: coaX (HF295_00160, A0A7L6MZE0)
  (R)-pantothenate + ATP = (R)-4'-phosphopantothenate + ADP + H(+) [RHEA:16373]
Step 4 of 5: pantetheine-phosphate adenylyltransferase (EC 2.7.7.3). Genes: coaD (HF295_01965, A0A7L6N538)
  (R)-4'-phosphopantetheine + ATP + H(+) = 3'-dephospho-CoA + diphosphate [RHEA:19801]
Step 5 of 5: dephospho-CoA kinase (EC 2.7.1.24). Genes: coaE (HF295_00175, A0A7L6MZD8)
  3'-dephospho-CoA + ATP = ADP + CoA + H(+) [RHEA:18245]
